Organism: Roseiconus nitratireducens. Proteins placed by automatic annotation (unreviewed entries).

Sub-pathway: S-adenosyl-L-methionine from L-methionine
Step 1 of 1: methionine adenosyltransferase (EC 2.5.1.6). Genes: metK (FYK55_01120, A0A5M6DLF0)
  L-methionine + ATP + H2O = S-adenosyl-L-methionine + phosphate + diphosphate [RHEA:21080]

Pathway: S-adenosyl-L-methionine biosynthesis (amino-acid biosynthesis) in Roseiconus nitratireducens.
